Organism: Butyrivibrio fibrisolvens. Proteins placed by automatic annotation (unreviewed entries).

Sub-pathway: cob(II)yrinate a,c-diamide from sirohydrochlorin (anaerobic route)
Step 6 of 10: cobalt-precorrin-5B (C(1))-methyltransferase (EC 2.1.1.195). Genes: cbiD (CPT75_08420, A0A317FZG8)
  Co-precorrin-5B + S-adenosyl-L-methionine = Co-precorrin-6A + S-adenosyl-L-homocysteine [RHEA:26285]
Step 10 of 10: cobyrinate a,c-diamide synthase (glutamine-hydrolyzing) (EC 6.3.5.11). Genes: cbiA (CPT75_08455, A0A317G1V8)
  cob(II)yrinate + 2 L-glutamine + 2 ATP + 2 H2O = cob(II)yrinate a,c diamide + 2 L-glutamate + 2 ADP + 2 phosphate + 2 H(+) [RHEA:26289]

Sub-pathway: adenosylcobalamin from cob(II)yrinate a,c-diamide
Step 5 of 7: adenosylcobinamide-phosphate guanylyltransferase (EC 2.7.7.62); adenosylcobinamide kinase (EC 2.7.1.156). Genes: CPT75_18770 (A0A317G6U5)
  adenosylcob(III)inamide phosphate + GTP + H(+) = adenosylcob(III)inamide-GDP + diphosphate [RHEA:22712]
  adenosylcob(III)inamide + ATP = adenosylcob(III)inamide phosphate + ADP + H(+) [RHEA:15769]
  adenosylcob(III)inamide + GTP = adenosylcob(III)inamide phosphate + GDP + H(+) [RHEA:15765]
Step 7 of 7: adenosylcobinamide-GDP ribazoletransferase (EC 2.7.8.26). Genes: cobS (CPT75_08755, A0A317FZL0)
  alpha-ribazole + adenosylcob(III)inamide-GDP = adenosylcob(III)alamin + GMP + H(+) [RHEA:16049]
  alpha-ribazole 5'-phosphate + adenosylcob(III)inamide-GDP = adenosylcob(III)alamin 5'-phosphate + GMP + H(+) [RHEA:23560]

Not placed at a step:
Other members. Genes: cbiC (CPT75_08415, A0A317FZG1), cobJ (CPT75_08445, A0A317G0Y0), cobM (CPT75_08425, A0A317G1A0), cobQ (CPT75_08410, A0A317G3A9), cbiT (CPT75_08450, A0A317G3X9), cobD (CPT75_18760, A0A317G4P2), CPT75_18765 (A0A317G4R7)

Pathway: adenosylcobalamin biosynthesis (cofactor biosynthesis) in Butyrivibrio fibrisolvens.
